Clusters of the STRING functional association network
Organism: Capsella rubella

Mixed, incl. Chloroplast nucleoid, and Mitochondrial termination factor repeats: R0EVP6_9BRAS, R0EW41_9BRAS, R0F649_9BRAS, R0F7X5_9BRAS, R0F8F0_9BRAS, R0F9E6_9BRAS, R0FA45_9BRAS, R0FAT7_9BRAS, R0FP69_9BRAS, R0FPC4_9BRAS, R0FS93_9BRAS, R0FUV5_9BRAS, R0FUX2_9BRAS, R0FVU9_9BRAS, R0FWV2_9BRAS, R0G096_9BRAS, R0G658_9BRAS, R0GCQ1_9BRAS, R0GEZ4_9BRAS, R0GI93_9BRAS, R0GJP9_9BRAS, R0GJR8_9BRAS, R0GLQ5_9BRAS, R0GMI6_9BRAS, R0GNY5_9BRAS, R0GW23_9BRAS, R0GWA6_9BRAS, R0GXK9_9BRAS, R0GZI6_9BRAS, R0H4T4_9BRAS, R0HCQ9_9BRAS, R0HD89_9BRAS, R0HD99_9BRAS, R0HDW1_9BRAS, R0HEE8_9BRAS, R0HJ23_9BRAS, R0HJ85_9BRAS, R0HKW9_9BRAS, R0HWL4_9BRAS, R0I0H0_9BRAS, R0I2P0_9BRAS, R0I361_9BRAS, R0I5D8_9BRAS, R0IDV7_9BRAS, R0IHX0_9BRAS, R0IIG2_9BRAS, R0IKQ8_9BRAS, R0IM24_9BRAS
Chloroplast nucleoid, and Mitochondrial termination factor repeats: R0EVP6_9BRAS, R0EW41_9BRAS, R0F649_9BRAS, R0F7X5_9BRAS, R0FA45_9BRAS, R0FP69_9BRAS, R0FPC4_9BRAS, R0FS93_9BRAS, R0FUV5_9BRAS, R0FUX2_9BRAS, R0FVU9_9BRAS, R0FWV2_9BRAS, R0G096_9BRAS, R0G658_9BRAS, R0GCQ1_9BRAS, R0GEZ4_9BRAS, R0GI93_9BRAS, R0GJP9_9BRAS, R0GJR8_9BRAS, R0GLQ5_9BRAS, R0GW23_9BRAS, R0GXK9_9BRAS, R0GZI6_9BRAS, R0H4T4_9BRAS, R0HCQ9_9BRAS, R0HD89_9BRAS, R0HD99_9BRAS, R0HDW1_9BRAS, R0HKW9_9BRAS, R0HWL4_9BRAS, R0I0H0_9BRAS, R0I2P0_9BRAS, R0I5D8_9BRAS, R0IDV7_9BRAS, R0IIG2_9BRAS, R0IKQ8_9BRAS
Mixed, incl. Plastid transcription, and Purple acid phosphatase, Fn3-like domain: R0EVP6_9BRAS, R0EW41_9BRAS, R0F649_9BRAS, R0FA45_9BRAS, R0FP69_9BRAS, R0FPC4_9BRAS, R0FS93_9BRAS, R0FUX2_9BRAS, R0FVU9_9BRAS, R0FWV2_9BRAS, R0G096_9BRAS, R0GCQ1_9BRAS, R0GEZ4_9BRAS, R0GI93_9BRAS, R0GJP9_9BRAS, R0GZI6_9BRAS, R0H4T4_9BRAS, R0HCQ9_9BRAS, R0HD89_9BRAS, R0HDW1_9BRAS, R0HKW9_9BRAS, R0HWL4_9BRAS, R0I2P0_9BRAS, R0I5D8_9BRAS, R0IDV7_9BRAS, R0IIG2_9BRAS
Plastid-encoded plastid RNA polymerase complex, and Chloroplast nucleoid: R0EW41_9BRAS, R0F649_9BRAS, R0FP69_9BRAS, R0FPC4_9BRAS, R0FVU9_9BRAS, R0G096_9BRAS, R0GCQ1_9BRAS, R0GEZ4_9BRAS, R0GI93_9BRAS, R0GZI6_9BRAS, R0HD89_9BRAS, R0HDW1_9BRAS, R0HWL4_9BRAS, R0I2P0_9BRAS, R0I5D8_9BRAS, R0IDV7_9BRAS, R0IIG2_9BRAS
Plastid-encoded plastid RNA polymerase complex, and Plastid transcription: R0FPC4_9BRAS, R0G096_9BRAS, R0GCQ1_9BRAS, R0GI93_9BRAS, R0HD89_9BRAS, R0HDW1_9BRAS, R0HWL4_9BRAS, R0I5D8_9BRAS, R0IDV7_9BRAS, R0IIG2_9BRAS
Plastid-encoded plastid RNA polymerase complex, and SAP domain superfamily: R0G096_9BRAS, R0GCQ1_9BRAS, R0GI93_9BRAS, R0HDW1_9BRAS, R0HWL4_9BRAS
Cellular response to singlet oxygen, and Mitochondrial termination factor repeats: R0EVP6_9BRAS, R0FS93_9BRAS, R0FUX2_9BRAS, R0FWV2_9BRAS, R0HCQ9_9BRAS, R0HKW9_9BRAS
EutQ-like cupin domain, and Negative regulation of telomere maintenance: R0F7X5_9BRAS, R0FUV5_9BRAS, R0GJR8_9BRAS, R0GW23_9BRAS, R0GXK9_9BRAS, R0HD99_9BRAS
Carbohydrate kinase PfkB, and GRF zinc finger: R0F8F0_9BRAS, R0F9E6_9BRAS, R0GMI6_9BRAS, R0GNY5_9BRAS, R0GWA6_9BRAS, R0HEE8_9BRAS, R0HJ23_9BRAS, R0HJ85_9BRAS, R0I361_9BRAS, R0IHX0_9BRAS, R0IM24_9BRAS
Carbohydrate kinase PfkB, and Putative pre-16S rRNA nuclease: R0F8F0_9BRAS, R0GNY5_9BRAS, R0GWA6_9BRAS, R0I361_9BRAS, R0IHX0_9BRAS, R0IM24_9BRAS
Mostly uncharacterized, incl. Carnosine N-methyltransferase, and SART-1 family: R0EUL2_9BRAS, R0F6I8_9BRAS, R0F6R9_9BRAS, R0FBL0_9BRAS, R0FLU2_9BRAS, R0FYC0_9BRAS, R0G1X2_9BRAS, R0G462_9BRAS, R0GTU9_9BRAS, R0HAJ6_9BRAS, R0HAW4_9BRAS, R0HSU9_9BRAS, R0HXX2_9BRAS, R0I424_9BRAS, R0ID71_9BRAS, R0INB8_9BRAS
Mixed, incl. Ubiquitin-protein ligase E3A/B/C-like, and Regulation of glucose mediated signaling pathway: R0EUL2_9BRAS, R0F6I8_9BRAS, R0F6R9_9BRAS, R0FBL0_9BRAS, R0FLU2_9BRAS, R0FYC0_9BRAS
Mixed, incl. SART-1 family, and V-type proton ATPase subunit S1/VOA1, transmembrane domain: R0G462_9BRAS, R0GTU9_9BRAS, R0HAW4_9BRAS, R0HXX2_9BRAS, R0I424_9BRAS, R0INB8_9BRAS
Mixed, incl. TLC domain-containing protein 5, and Zinc finger, UBR-type: R0F8J2_9BRAS, R0GMA1_9BRAS, R0GNR6_9BRAS, R0GX44_9BRAS, R0I522_9BRAS
AP2/ERF domain, and Zinc finger, Dof-type: 34G24.12b, R0EUW4_9BRAS, R0EV06_9BRAS, R0EY31_9BRAS, R0F592_9BRAS, R0F976_9BRAS, R0F9V1_9BRAS, R0FFZ1_9BRAS, R0FQB4_9BRAS, R0FQV8_9BRAS, R0FSX2_9BRAS, R0FUE1_9BRAS, R0FZ76_9BRAS, R0G143_9BRAS, R0G7C2_9BRAS, R0G9S4_9BRAS, R0GG54_9BRAS, R0GIK8_9BRAS, R0GJS6_9BRAS, R0GJU1_9BRAS, R0GMR3_9BRAS, R0GMZ6_9BRAS, R0GNY4_9BRAS, R0GPG5_9BRAS, R0GQG2_9BRAS, R0GT16_9BRAS, R0GT63_9BRAS, R0GTI4_9BRAS, R0GU04_9BRAS, R0GVP2_9BRAS, R0GXA8_9BRAS, R0GY50_9BRAS, R0H6F6_9BRAS, R0H7D7_9BRAS, R0HJB1_9BRAS, R0HLH7_9BRAS, R0HLJ2_9BRAS, R0HWA2_9BRAS, R0HWY2_9BRAS, R0I4B4_9BRAS, R0I7E4_9BRAS, R0I8A6_9BRAS, R0IAS5_9BRAS, R0IDG6_9BRAS, R0IDS0_9BRAS, R0IF98_9BRAS, R0IFN4_9BRAS, R0IFT5_9BRAS, R0II30_9BRAS, R0IJ19_9BRAS, R0IJL4_9BRAS, R0IJM6_9BRAS, R0IJR3_9BRAS, R0ILX5_9BRAS
Zinc finger, Dof-type, and AP2/ERF domain: 34G24.12b, R0EUW4_9BRAS, R0F592_9BRAS, R0F976_9BRAS, R0FFZ1_9BRAS, R0FQB4_9BRAS, R0FQV8_9BRAS, R0FSX2_9BRAS, R0FUE1_9BRAS, R0FZ76_9BRAS, R0G7C2_9BRAS, R0G9S4_9BRAS, R0GG54_9BRAS, R0GIK8_9BRAS, R0GJU1_9BRAS, R0GMR3_9BRAS, R0GMZ6_9BRAS, R0GNY4_9BRAS, R0GPG5_9BRAS, R0GT16_9BRAS, R0GT63_9BRAS, R0GTI4_9BRAS, R0GU04_9BRAS, R0GVP2_9BRAS, R0GXA8_9BRAS, R0GY50_9BRAS, R0H6F6_9BRAS, R0H7D7_9BRAS, R0HJB1_9BRAS, R0HLH7_9BRAS, R0HWA2_9BRAS, R0HWY2_9BRAS, R0I4B4_9BRAS, R0I7E4_9BRAS, R0I8A6_9BRAS, R0IAS5_9BRAS, R0IDG6_9BRAS, R0IF98_9BRAS, R0IFN4_9BRAS, R0IFT5_9BRAS, R0II30_9BRAS, R0IJ19_9BRAS, R0IJL4_9BRAS, R0IJM6_9BRAS, R0IJR3_9BRAS, R0ILX5_9BRAS
Mixed, incl. PLATZ transcription factor, and Zinc finger, Dof-type: 34G24.12b, R0EUW4_9BRAS, R0FFZ1_9BRAS, R0FQV8_9BRAS, R0FSX2_9BRAS, R0FZ76_9BRAS, R0G9S4_9BRAS, R0GJU1_9BRAS, R0GPG5_9BRAS, R0GT63_9BRAS, R0GVP2_9BRAS, R0GY50_9BRAS, R0H6F6_9BRAS, R0HJB1_9BRAS, R0HLH7_9BRAS, R0HWA2_9BRAS, R0HWY2_9BRAS, R0I4B4_9BRAS, R0IF98_9BRAS, R0IFT5_9BRAS, R0IJ19_9BRAS, R0IJM6_9BRAS, R0IJR3_9BRAS, R0ILX5_9BRAS
Mixed, incl. PLATZ transcription factor, and Zinc finger, Dof-type: 34G24.12b, R0FFZ1_9BRAS, R0FQV8_9BRAS, R0FSX2_9BRAS, R0FZ76_9BRAS, R0G9S4_9BRAS, R0GJU1_9BRAS, R0GPG5_9BRAS, R0GT63_9BRAS, R0GVP2_9BRAS, R0HWA2_9BRAS, R0HWY2_9BRAS, R0I4B4_9BRAS, R0IF98_9BRAS, R0IFT5_9BRAS, R0IJ19_9BRAS, R0IJM6_9BRAS, R0IJR3_9BRAS, R0ILX5_9BRAS
Mixed, incl. Ethylene-responsive transcription factor, and Zinc finger, Dof-type: 34G24.12b, R0FSX2_9BRAS, R0G9S4_9BRAS, R0GJU1_9BRAS, R0GPG5_9BRAS, R0GT63_9BRAS, R0GVP2_9BRAS, R0HWA2_9BRAS, R0HWY2_9BRAS, R0IF98_9BRAS, R0IJ19_9BRAS, R0IJM6_9BRAS, R0IJR3_9BRAS
Mixed, incl. PLATZ transcription factor, and Positive regulation of isoprenoid metabolic process: R0FSX2_9BRAS, R0G9S4_9BRAS, R0GJU1_9BRAS, R0GPG5_9BRAS, R0GVP2_9BRAS
U2-type catalytic step 2 spliceosome, and Post-spliceosomal complex: R0G6Q9_9BRAS, R0GMZ8_9BRAS, R0GSK8_9BRAS, R0GW62_9BRAS, R0HR66_9BRAS
Mixed, incl. Zinc finger, Dof-type, and AP2/ERF transcription factor ERF/PTI6: R0F592_9BRAS, R0F976_9BRAS, R0FQB4_9BRAS, R0FUE1_9BRAS, R0GIK8_9BRAS, R0GMR3_9BRAS, R0GMZ6_9BRAS, R0GNY4_9BRAS, R0GT16_9BRAS, R0GTI4_9BRAS, R0GU04_9BRAS, R0GXA8_9BRAS, R0I7E4_9BRAS, R0I8A6_9BRAS, R0IAS5_9BRAS, R0IDG6_9BRAS, R0IFN4_9BRAS, R0II30_9BRAS, R0IJL4_9BRAS
Mixed, incl. Zinc finger, Dof-type, and AP2/ERF transcription factor ERF/PTI6: R0F592_9BRAS, R0F976_9BRAS, R0FQB4_9BRAS, R0FUE1_9BRAS, R0GMR3_9BRAS, R0GMZ6_9BRAS, R0GNY4_9BRAS, R0GU04_9BRAS, R0GXA8_9BRAS, R0I7E4_9BRAS, R0I8A6_9BRAS, R0IAS5_9BRAS, R0IJL4_9BRAS
Specification of plant organ axis polarity, and Zinc finger, Dof-type: R0F976_9BRAS, R0FUE1_9BRAS, R0GMZ6_9BRAS, R0I7E4_9BRAS, R0I8A6_9BRAS
Mixed, incl. AP2/ERF transcription factor ERF/PTI6, and Zinc finger, Dof-type: R0FQB4_9BRAS, R0GNY4_9BRAS, R0GU04_9BRAS, R0GXA8_9BRAS, R0IJL4_9BRAS
Mixed, incl. AP2 domain, and Zinc finger, Dof-type: R0GIK8_9BRAS, R0GT16_9BRAS, R0IDG6_9BRAS, R0IFN4_9BRAS, R0II30_9BRAS
Mixed, incl. AP2/ERF transcription factor ERF/PTI6, and Transcription factor, GATA, plant: R0FFM6_9BRAS, R0GTI6_9BRAS, R0HL64_9BRAS, R0I6R7_9BRAS, R0I9T4_9BRAS
Mixed, incl. Response to UV-A, and UV-B-induced protein At3g17800-like: R0EXM0_9BRAS, R0FG44_9BRAS, R0G5L7_9BRAS, R0GIH6_9BRAS, R0GKQ8_9BRAS, R0H3F0_9BRAS, R0H3L7_9BRAS, R0H3R5_9BRAS, R0H7M1_9BRAS, R0IFF0_9BRAS, R0IFR2_9BRAS, R0IKU5_9BRAS
Response to UV-A, and UV-B-induced protein At3g17800-like: R0EXM0_9BRAS, R0H3F0_9BRAS, R0H3R5_9BRAS, R0IFF0_9BRAS, R0IKU5_9BRAS
PDDEXK-like family of unknown function, and Protein of unknown function DUF789: R0FG44_9BRAS, R0GIH6_9BRAS, R0GKQ8_9BRAS, R0H7M1_9BRAS, R0IFR2_9BRAS
Mixed, incl. Zinc finger protein ZAT1/4/9, and AP2/ERF transcription factor ERF/PTI6: R0F688_9BRAS, R0FX23_9BRAS, R0FYX8_9BRAS, R0GQF8_9BRAS, R0HEN7_9BRAS
Mixed, incl. PDDEXK-like family of unknown function, and CRAL/TRIO, N-terminal domain: R0F234_9BRAS, R0GFT1_9BRAS, R0GST0_9BRAS, R0GW11_9BRAS, R0H095_9BRAS, R0H9H4_9BRAS, R0HC39_9BRAS, R0HYE5_9BRAS, R0HZS3_9BRAS, R0I2Q9_9BRAS
Mixed, incl. PDDEXK-like family of unknown function, and CCT motif: R0GFT1_9BRAS, R0GST0_9BRAS, R0GW11_9BRAS, R0H9H4_9BRAS, R0I2Q9_9BRAS
ACT domain-containing protein ACR1-12, and Phosphoglycerate mutase family: R0FG26_9BRAS, R0FWZ3_9BRAS, R0G525_9BRAS, R0GMY7_9BRAS, R0GN92_9BRAS
Mixed, incl. Purple acid phosphatase, Fn3-like domain, and Nonaspanin (TM9SF): R0F3I2_9BRAS, R0FFR8_9BRAS, R0FUP3_9BRAS, R0GIR0_9BRAS, R0I8Z9_9BRAS
Mixed, incl. E3 ligase, CCCH-type zinc finger, and Positive regulation of response to endoplasmic reticulum stress: R0F2N5_9BRAS, R0FMJ3_9BRAS, R0GEF7_9BRAS, R0GN94_9BRAS, R0GQT6_9BRAS, R0GRN8_9BRAS, R0GRX7_9BRAS, R0GZ14_9BRAS, R0HDF8_9BRAS, R0HFW3_9BRAS, R0HIW0_9BRAS, R0HRW6_9BRAS, R0IN88_9BRAS
Mixed, incl. Multicellular organism growth, and E3 ligase, CCCH-type zinc finger: R0F2N5_9BRAS, R0GN94_9BRAS, R0GQT6_9BRAS, R0GRN8_9BRAS, R0GRX7_9BRAS, R0HIW0_9BRAS, R0HRW6_9BRAS
Mixed, incl. snoRNA splicing, and DNA/RNA helicase, ATP-dependent, DEAH-box type, conserved site: R0EYX8_9BRAS, R0F2B8_9BRAS, R0F2F1_9BRAS, R0FIX6_9BRAS, R0G227_9BRAS, R0G2B0_9BRAS, R0GQF7_9BRAS, R0GX01_9BRAS, R0GZH9_9BRAS, R0H1W7_9BRAS, R0H399_9BRAS, R0I2F7_9BRAS, R0I3C0_9BRAS, R0I550_9BRAS, R0IMV9_9BRAS
Mixed, incl. snoRNA splicing, and Cytochrome c oxidase biogenesis protein Cmc1 like: R0EYX8_9BRAS, R0F2F1_9BRAS, R0FIX6_9BRAS, R0G2B0_9BRAS, R0GQF7_9BRAS, R0GZH9_9BRAS, R0H1W7_9BRAS, R0I3C0_9BRAS, R0I550_9BRAS, R0IMV9_9BRAS
AP2 domain, and B3 domain-containing transcription factor LEC2-like: R0GAW7_9BRAS, R0GSI3_9BRAS, R0GYI9_9BRAS, R0HSZ6_9BRAS, R0IGJ8_9BRAS
